Rhodococcus_sp__Leaf225_SEED_model (roschlec/phdproject): Propanoate metabolism
Organism: Rhodococcus sp. Leaf225
10 reactions and 10 genes.
The model file names no subsystems; reactions are grouped by the subsystem or pathway that their identifiers have in BiGG, VMH, KEGG or MetaCyc, so a group may be only a fragment of its pathway.

1. (S)-2-Methyl-3-oxopropanoyl-CoA:pyruvate carboxyltransferase, EC 2.1.3.1
   Pyruvate + D-methylmalonyl-CoA <-> Oxaloacetate + Propionyl-CoA  (cytosol_0)
   Genes: fig|1736300.4.peg.2282

2. Malonyl CoA pyruvate carboxytransferase, EC 2.1.3.1
   Pyruvate + Malonyl-CoA <-> Acetyl-CoA + Oxaloacetate  (cytosol_0)
   Genes: fig|1736300.4.peg.2282

3. propanoyl CoA phosphate propanoyltransferase, EC 2.3.1.-, 2.3.1.222, 2.3.1.8
   Phosphate + Propionyl-CoA <-> CoA + Propionyl phosphate  (cytosol_0)
   Genes: fig|1736300.4.peg.1371

4. ATP propanoate phosphotransferase, EC 2.7.2.1, 2.7.2.15
   ATP + Propionate <-> ADP + Propionyl phosphate  (cytosol_0)
   Genes: fig|1736300.4.peg.1372

5. Propanoate:CoA ligase (ADP-forming), EC 6.2.1.13
   ATP + CoA + Propionate <-> ADP + Phosphate + Propionyl-CoA  (cytosol_0)
   Genes: (fig|1736300.4.peg.282 or fig|1736300.4.peg.3878) and fig|1736300.4.peg.481

6. 3 oxopropanoate NADP plus oxidoreductase CoA malonylating, EC 1.2.1.-, 1.2.1.18, 1.2.1.75
   NADP + CoA + 3-Oxopropanoate <-> NADPH + H+ + Malonyl-CoA  (cytosol_0)
   Genes: fig|1736300.4.peg.3819

7. ATP propanoate adenylyltransferase, EC 6.2.1.1, 6.2.1.17
   PPi + Propionyladenylate -> ATP + Propionate  (cytosol_0)
   Genes: fig|1736300.4.peg.282 or fig|1736300.4.peg.3878

8. Propionyladenylate CoA propionyltransferase, EC 6.2.1.1, 6.2.1.17
   CoA + Propionyladenylate -> AMP + H+ + Propionyl-CoA  (cytosol_0)
   Genes: fig|1736300.4.peg.282 or fig|1736300.4.peg.3878

9. (2S,3R)-3-Hydroxybutane-1,2,3-tricarboxylate hydro-lyase, EC 4.2.1.99
   Methylisocitrate <-> H2O + cis-2-Methylaconitate  (cytosol_0)
   Genes: fig|1736300.4.peg.2218

10. 2-Hydroxybutyrate:NAD+ oxidoreductase, EC 1.1.1.27
   NAD + 2-Hydroxybutyrate <-> NADH + H+ + 2-Oxobutyrate  (cytosol_0)
   Genes: fig|1736300.4.peg.3579 or fig|1736300.4.peg.3720